Protoporphyrin-IX biosynthesis in Gluconacetobacter azotocaptans

Class: Porphyrin-containing compound metabolism. Proteins placed by automatic annotation (unreviewed entries).

Sub-pathway: 5-aminolevulinate from glycine
Step 1 of 1: 5-aminolevulinate synthase (EC 2.3.1.37). Genes: hemA (HLH34_06205, A0A7W4PDC9)
  succinyl-CoA + glycine + H(+) = 5-aminolevulinate + CO2 + CoA [RHEA:12921]

Sub-pathway: coproporphyrinogen-III from 5-aminolevulinate
Step 1 of 4: porphobilinogen synthase (EC 4.2.1.24). Genes: hemB (HLH34_14455, A0A7W4JUN7)
  2 5-aminolevulinate = porphobilinogen + 2 H2O + H(+) [RHEA:24064]
Step 2 of 4: hydroxymethylbilane synthase (EC 2.5.1.61). Genes: hemC (HLH34_07270, A0A7W4PEP3)
  4 porphobilinogen + H2O = hydroxymethylbilane + 4 NH4(+) [RHEA:13185]
Step 4 of 4: uroporphyrinogen decarboxylase (EC 4.1.1.37). Genes: hemE (HLH34_05185, A0A7W4PCL0)
  uroporphyrinogen III + 4 H(+) = coproporphyrinogen III + 4 CO2 [RHEA:19865]

Sub-pathway: protoporphyrinogen-IX from coproporphyrinogen-III (AdoMet route)
Step 1 of 1: coproporphyrinogen dehydrogenase (EC 1.3.98.3). Genes: hemN (HLH34_04815, A0A7W4PD36)
  coproporphyrinogen III + 2 S-adenosyl-L-methionine = protoporphyrinogen IX + 2 5'-deoxyadenosine + 2 L-methionine + 2 CO2 [RHEA:15425]

Sub-pathway: protoporphyrinogen-IX from coproporphyrinogen-III (O2 route)
Step 1 of 1: coproporphyrinogen oxidase (EC 1.3.3.3). Genes: hemF (HLH34_07335, A0A7W4PD00)
  coproporphyrinogen III + O2 + 2 H(+) = protoporphyrinogen IX + 2 CO2 + 2 H2O [RHEA:18257]

Sub-pathway: protoporphyrin-IX from protoporphyrinogen-IX
Step 1 of 1. Genes: hemJ (HLH34_05195, A0A7W4PEA5)
  protoporphyrinogen IX + 3 A = protoporphyrin IX + 3 AH2 [RHEA:62000]
